A KEGG organism pathway
Organism: Hydrogenophaga sp. SNF1 (Prokaryotes > Bacteria > Betaproteobacteria > Hydrogenophaga)
Genes are placed on KEGG's reference pathway by orthology. The organism may not use every step.

Interactions and regulation (reference wiring, genes placed by orthology):
- Key: -> activation, -| inhibition, => induced expression, =| repressed expression, --- binding, -+- dissociation, ..> indirect effect, -/- lost interaction, ... state change.
- SOM08_06420 [acrA] group (SOM08_06420 [acrA], SOM08_09925 [acrA], SOM08_10350 [acrA], SOM08_14190 [acrA]) --- SOM08_06415 [acrB] group (SOM08_06415 [acrB], SOM08_09930 [acrB], SOM08_10355 [acrB], SOM08_14195 [acrB])
- the complex of SOM08_06420 [acrA] group + SOM08_06415 [acrB] group --- SOM08_06400 [tolC]/SOM08_11145 [tolC]
- lpxA -> KDO2-lipid A

Genes:
- SOM08_21810: phosphoethanolamine--lipid A transferase [K03760; EC 2.7.8.43]
- SOM08_11440: N-acetylmuramoyl-L-alanine amidase [K01448; EC 3.5.1.28]
- SOM08_03635: Do family serine endopeptidase [K04771; EC 3.4.21.107]
- SOM08_16155: DegQ family serine endoprotease [K04771; EC 3.4.21.107]
- SOM08_01615: thiol:disulfide interchange protein DsbA/DsbL [K03673; EC 1.8.4.15]
- SOM08_09215: peptidylprolyl isomerase [K03767; EC 5.2.1.8]
- SOM08_06420: efflux RND transporter periplasmic adaptor subunit [K03585]
- SOM08_09925: efflux RND transporter periplasmic adaptor subunit [K03585]
- SOM08_10350: efflux RND transporter periplasmic adaptor subunit [K03585]
- SOM08_14190: efflux RND transporter periplasmic adaptor subunit [K03585]
- SOM08_06415: efflux RND transporter permease subunit [K18138]
- SOM08_09930: efflux RND transporter permease subunit [K18138]
- SOM08_10355: efflux RND transporter permease subunit [K18138]
- SOM08_14195: efflux RND transporter permease subunit [K18138]
- SOM08_06400: TolC family outer membrane protein [K12340]
- SOM08_11145: TolC family protein [K12340]
- lpxA (SOM08_13155): (GenBank) acyl-ACP--UDP-N-acetylglucosamine O-acyltransferase [K00677; EC 2.3.1.129]
- mprF (SOM08_03645): (GenBank) bifunctional lysylphosphatidylglycerol flippase/synthetase MprF [K14205; EC 2.3.2.3]

Name of this pathway: Cationic antimicrobial peptide (CAMP) resistance - Hydrogenophaga sp. SNF1
KEGG pathway hydr01503
Class: Human Diseases > Drug resistance: antimicrobial

Cationic antimicrobial peptides (CAMPs) play an important role in host defense against microbial infection and are key components of the innate immune response. These are found among all classes of life ranging from prokaryotes to humans. In addition to the natural peptides, thousands of synthetic variants have been produced. CAMPs weaken the integrity of the bacterial inner and outer membranes and subsequently kill bacterial cells. On the other hand, bacteria have developed a number of mechanisms against CAMPs. These resistance mechanisms include decreased affinity to CAMPs by substitution of anionic cell surface constituents with cationic molecules; biosynthesis and crosslinking of cell envelope components; external trapping mechanisms that bind or neutralize the CAMPs by direct secretion of proteins, or the release of CAMPs binding molecules from the host cell surface; membrane efflux pumps; and production of peptidases.
